Glutathione metabolism in Streptomyces sparsogenes DSM 40356

Class: Sulfur metabolism. Proteins placed by automatic annotation (unreviewed entries).

Member: gamma-glutamyltransferase (EC 2.3.2.2); glutathione gamma-glutamate hydrolase (EC 3.4.19.13). Genes: SPAR_02486 (A0A1R1SS22)
  an N-terminal (5-L-glutamyl)-[peptide] + an alpha-amino acid = 5-L-glutamyl amino acid + an N-terminal L-alpha-aminoacyl-[peptide] [RHEA:23904]
  glutathione + H2O = L-cysteinylglycine + L-glutamate [RHEA:28807]
  an S-substituted glutathione + H2O = an S-substituted L-cysteinylglycine + L-glutamate [RHEA:59468]
